Pantoea.stewartii_4_model (LanCong07/maize): Purine and Pyrimidine Biosynthesis
Organism: Pantoea stewartii
11 reactions and 2 genes.
The model file names no subsystems; reactions are grouped by the subsystem or pathway that their identifiers have in BiGG, VMH, KEGG or MetaCyc, so a group may be only a fragment of its pathway.

- L-Aspartate + GTP + IMP → N6-(1,2-Dicarboxyethyl)-AMP + GDP + 2 H+ + Phosphate in the cytosol. Adenylosuccinate synthase (EC 6.3.4.4), no gene assigned. Rhea 15753, 15754; KEGG R01135; MetaNetX MNXR95495.
- N6-(1,2-Dicarboxyethyl)-AMP ⇌ AMP + Fumarate in the cytosol. Adenylsuccinate lyase (EC 4.3.2.2), encoded by bin2_fa_21. Rhea 16853, 16854; KEGG R01083; MetaNetX MNXR95493.
- (S)-2-[5-Amino-1-(5-phospho-D-ribosyl)imidazole-4-carboxamido]succinate ⇌ 5-Amino-1-(5-Phospho-D-ribosyl)imidazole-4-carboxamide + Fumarate in the cytosol. Adenylosuccinate lyase (EC 4.3.2.2), encoded by bin2_fa_21. Rhea 23920, 23921; KEGG R04559; MetaNetX MNXR108966.
- 10-Formyltetrahydrofolate + 5-Amino-1-(5-Phospho-D-ribosyl)imidazole-4-carboxamide ⇌ 5-Formamido-1-(5-phospho-D-ribosyl)imidazole-4-carboxamide + 5,6,7,8-Tetrahydrofolate in the cytosol. Phosphoribosylaminoimidazolecarboxamide formyltransferase (EC 2.1.2.3), no gene assigned. Rhea 22192, 22193; KEGG R04560; MetaNetX MNXR95639.
- H2O + IMP ⇌ 5-Formamido-1-(5-phospho-D-ribosyl)imidazole-4-carboxamide in the cytosol. IMP cyclohydrolase (EC 2.1.2.3, 3.5.4.10), no gene assigned. Rhea 18445, 18446; KEGG R01127; MetaNetX MNXR100783.
- Aminoimidazole-riboside + ATP → ADP + 5-amino-1-(5-phospho-D-ribosyl)imidazole + 3 H+ in the cytosol. Aminoimidazole riboside kinase, no gene assigned. MetaNetX MNXR95647.
- L-Glutamine + H2O + 5-Phospho-alpha-D-ribose 1-diphosphate → L-Glutamate + Diphosphate + 5-Phospho-beta-D-ribosylamine in the cytosol. Glutamine phosphoribosyldiphosphate amidotransferase (EC 2.4.2.14), no gene assigned. Rhea 14905, 14906; KEGG R01072; MetaNetX MNXR100287.
- ATP + Glycine + 5-Phospho-beta-D-ribosylamine ⇌ ADP + N1-(5-Phospho-D-ribosyl)glycinamide + H+ + Phosphate in the cytosol. Phosphoribosylglycinamide synthase (EC 6.3.4.13), no gene assigned. KEGG R04144; MetaNetX MNXR103139.
- ATP + Formate + N1-(5-Phospho-D-ribosyl)glycinamide → ADP + N2-Formyl-N1-(5-phospho-D-ribosyl)glycinamide + H+ + Phosphate in the cytosol. GAR transformylase-T (EC 2.1.2.-), no gene assigned. Rhea 24829, 24830; KEGG R06974; MetaNetX MNXR100042.
- ATP + N2-Formyl-N1-(5-phospho-D-ribosyl)glycinamide + L-Glutamine + H2O → ADP + 2-(Formamido)-N1-(5-phospho-D-ribosyl)acetamidine + L-Glutamate + 2 H+ + Phosphate in the cytosol. Phosphoribosylformylglycinamidine synthase (EC 6.3.5.3), encoded by bin2_fa_11. Rhea 17129, 17130; MetaNetX MNXR138721.
- 5-amino-1-(5-phospho-D-ribosyl)imidazole-4-carboxylate + L-Aspartate + ATP → (S)-2-[5-Amino-1-(5-phospho-D-ribosyl)imidazole-4-carboxamido]succinate + ADP + H+ + Phosphate in the cytosol. Phosphoribosylaminoimidazolesuccinocarboxamide synthase (EC 6.3.2.6), no gene assigned. Rhea 22628, 22629; KEGG R04591; MetaNetX MNXR108987.

Genes: bin2_fa_21, bin2_fa_11